L-phenylalanine biosynthesis in Lutibaculum baratangense AMV1

Class: Amino-acid biosynthesis. Proteins placed by automatic annotation (unreviewed entries).

Sub-pathway: phenylpyruvate from prephenate
Step 1 of 1: prephenate dehydratase (EC 4.2.1.51). Genes: N177_1650 (V4THN0)
  prephenate + H(+) = 3-phenylpyruvate + CO2 + H2O [RHEA:21648]
